Organism: Corynebacterium argentoratense DSM 44202. Proteins placed by automatic annotation (unreviewed entries).

Other members. Genes: CARG_08400 (U3GZW4)

Pathway: acetoin degradation (ketone degradation) in Corynebacterium argentoratense DSM 44202.
